MapMan bin: RNA processing > RNA 3'-end processing > snRNA maturation > DSP snRNA processing complex
Species: Punica granatum
Database: MapMan bin assignment (PLAZA 5.0)
Identifier: 16.3.2.1
Parent bin: RNA processing > RNA 3'-end processing > snRNA maturation
Child terms with annotated genes: RNA processing > RNA 3'-end processing > snRNA maturation > DSP snRNA processing complex > component DSP1 (1); RNA processing > RNA 3'-end processing > snRNA maturation > DSP snRNA processing complex > component DSP2 (1); RNA processing > RNA 3'-end processing > snRNA maturation > DSP snRNA processing complex > component DSP3/SIEL (1); RNA processing > RNA 3'-end processing > snRNA maturation > DSP snRNA processing complex > component DSP4 (1); RNA processing > RNA 3'-end processing > snRNA maturation > DSP snRNA processing complex > nuclease component CPSF73-I (1)

RNA processing > RNA 3'-end processing > snRNA maturation > DSP snRNA processing complex > component DSP1 (1):
PGR142G3977

RNA processing > RNA 3'-end processing > snRNA maturation > DSP snRNA processing complex > component DSP2 (1):
PGR102G2312

RNA processing > RNA 3'-end processing > snRNA maturation > DSP snRNA processing complex > component DSP3/SIEL (1):
- PGR004G1794

RNA processing > RNA 3'-end processing > snRNA maturation > DSP snRNA processing complex > component DSP4 (1):
PGR031G1286

RNA processing > RNA 3'-end processing > snRNA maturation > DSP snRNA processing complex > nuclease component CPSF73-I (1):
PGR042G3798
